AGORA2 Spirosoma linguale DSM 74: Arginine and proline metabolism
Organism: Spirosoma linguale DSM 74
29 reactions and 26 genes.

1. 1-Pyrroline-4-hydroxy-2-carboxylate aminohydrolase (decyclizing), EC 3.5.4.22
   1-Pyrroline-4-hydroxy-2-carboxylate + H2O + H+ ⇌ 2,5-Dioxopentanoate + Ammonium  (cytosol)
   Genes: g.1845.peg.332 or g.1845.peg.2466

2. trans-4-Hydroxy-L-proline 2-epimerase, EC 5.1.1.8
   trans-4-hydroxy-L-proline ⇌ cis-4-Hydroxy-D-proline  (cytosol)
   Genes: g.1845.peg.477

3. 5-deoxyadenosine nuclosidase
   5-Deoxyadenosine + H2O → 5-deoxyribose + Adenine  (cytosol)

4. N-acetylornithine carbamoyltransferase, EC 2.1.3.9
   N(2)-acetyl-L-ornithine + Carbamoyl phosphate → N-Acetyl-L-citrulline + phosphate  (cytosol)
   Genes: 504472.5.peg.1092

5. acetylornithine transaminase, EC 2.6.1.11
   N(2)-acetyl-L-ornithine + 2-Oxoglutarate ⇌ 2-acetamido-5-oxopentanoate + L-glutamate  (cytosol)
   Genes: 504472.7.416.peg

6. glutamate 5-kinase, EC 2.7.2.11
   ATP + L-glutamate → ADP + L-Glutamate 5-phosphate  (cytosol)
   Genes: 504472.7.433.peg

7. ornithine transacetylase, EC 2.3.1.35
   N(2)-acetyl-L-ornithine + L-glutamate ⇌ N-acetyl-L-glutamate(2-) + Ornithine  (cytosol)
   Genes: 504472.7.309.peg or 504472.7.3903.peg

8. acetylglutamate kinase, EC 2.7.2.8
   N-acetyl-L-glutamate(2-) + ATP → N-acetyl-L-gamma-glutamyl phosphate(3-) + ADP  (cytosol)
   Genes: 504472.5.peg.1093

9. putative succinylornthine synthesis (hypothetical reaction)
   Ornithine + Succinate → H2O + N2-Succinyl-L-ornithine  (cytosol)

10. ornithine transaminase, EC 2.6.1.13
   2-Oxoglutarate + Ornithine → L-Glutamate 5-semialdehyde + L-glutamate  (cytosol)
   Genes: g.1845.peg.6854

11. amidase, EC 3.5.1.4
   4-Guanidinobutanamide + H2O → 4-Guanidinobutanoate + Ammonium  (cytosol)
   Genes: g.1845.peg.1882

12. amidase, EC 3.5.1.4
   H2O + 2-Phenylacetamide → Ammonium + phenylacetate  (cytosol)
   Genes: g.1845.peg.1882

13. amidase, EC 3.5.1.4
   Acetamide + H2O → Acetate + Ammonium  (cytosol)
   Genes: g.1845.peg.1882

14. amidase, EC 3.5.1.4
   Acrylamide + H2O → acrylate + Ammonium  (cytosol)
   Genes: g.1845.peg.1882

15. Arginine deiminase, EC 3.5.3.6
   L-arginine + H2O → L-citrulline + Ammonium  (cytosol)
   Genes: g.1845.peg.1899 or g.1845.peg.1899

16. arginine decarboxylase, EC 4.1.1.19
   L-arginine + H+ → agmatinium(2+) + CO2  (cytosol)
   Genes: g.1845.peg.5923

17. Agmantine deiminase, EC 3.5.3.12
   agmatinium(2+) + H2O → N-Carbamoylputrescine + Ammonium  (cytosol)
   Genes: g.1845.peg.6565

18. L-Erythro-4-Hydroxyglutamate:2-Oxoglutarate Aminotransferase, EC 2.6.1.1
   2-Oxoglutarate + erythro-4-hydroxy-L-glutamate(1-) → 4-hydroxy-2-oxoglutarate(2-) + L-glutamate  (cytosol)
   Genes: g.1845.peg.6767 or g.1845.peg.3298 or g.1845.peg.1877 or g.1845.peg.4364

19. 2-dehydro-3-deoxy-phosphogluconate aldolase, EC 4.1.2.14
   4-hydroxy-2-oxoglutarate(2-) ⇌ glyoxylate + Pyruvate  (cytosol)
   Genes: ((g.1845.peg.3986 or g.1845.peg.979) and (g.1845.peg.979 or g.1845.peg.3986)) or (g.1845.peg.3986 or g.1845.peg.979)

20. gamma-glutamyl-gamma aminobutyric acid dehydrogenase, EC 1.2.1.-
   gamma-glutamyl-gamma-butyraldehyde + H2O + NADP+ ⇌ gamma-glutamyl-gamma aminobutyric acid + 2 H+ + NADPH  (cytosol)
   Genes: g.1845.peg.4783

21. Gamma-glutamyl-gamma aminobutyric acid dehydrogenase, NAD, EC 1.2.1.-
   gamma-glutamyl-gamma-butyraldehyde + H2O + NAD+ ⇌ gamma-glutamyl-gamma aminobutyric acid + 2 H+ + NADH  (cytosol)
   Genes: g.1845.peg.4783

22. Glutathionylspermidine amidase, EC 3.5.1.78
   Glutathionylspermidine + H2O → Reduced glutathione + Spermidine  (cytosol)
   Genes: g.1845.peg.1385 or g.1845.peg.5450

23. methylthioadenosine nucleosidase, EC 3.2.2.16
   5-Methylthioadenosine + H2O → 5-Methylthio-D-ribose + Adenine  (cytosol)
   Genes: g.1845.peg.1445 and g.1845.peg.1445

24. L-ProlineNADP+ 5-oxidoreductase, EC 1.5.1.2
   NADP+ + L-proline ⇌ 1-Pyrroline-5-carboxylate + 2 H+ + NADPH  (cytosol)
   Genes: 504472.5.peg.5887

25. L-ProlineNAD+ 5-Oxidoreductase, EC 1.5.1.2, 1.5.99.8
   NAD+ + L-proline → 1-Pyrroline-5-carboxylate + 2 H+ + NADH  (cytosol)
   Genes: g.1845.peg.5384

26. proline racemase, EC 5.1.1.4
   L-proline ⇌ D-proline  (cytosol)
   Genes: g.1845.peg.477

27. Succinylarginine dihydrolase, EC 2.6.1.69
   2 H2O + 2 H+ + N2-Succinyl-L-arginine → CO2 + 2 Ammonium + N2-Succinyl-L-ornithine  (cytosol)
   Genes: g.1845.peg.1899

28. N-succinyl-L-citrulline desuccinylase (spontaneous)
   H2O + N-succinyl-L-citrulline → L-citrulline + H+ + Succinate  (cytosol)

29. urease, EC 3.5.1.5
   H2O + 2 H+ + Urea → CO2 + 2 Ammonium  (cytosol)
   Genes: g.1845.peg.1882

Genes: g.1845.peg.332, g.1845.peg.2466, g.1845.peg.477, 504472.5.peg.1093, 504472.5.peg.1092, 504472.7.416.peg, g.1845.peg.6565, g.1845.peg.1882, g.1845.peg.1899, g.1845.peg.5923, g.1845.peg.3986, g.1845.peg.979, g.1845.peg.6767, g.1845.peg.3298, g.1845.peg.1877, g.1845.peg.4364, g.1845.peg.4783, 504472.7.433.peg, g.1845.peg.1385, g.1845.peg.5450, g.1845.peg.1445, g.1845.peg.6854, 504472.7.309.peg, 504472.7.3903.peg, 504472.5.peg.5887, g.1845.peg.5384